# Eucgr.E04323 targets

Organism: Eucalyptus grandis
Source: PlantRegMap
Method: promoter scan with the factor's binding motif, no further support

Genes with the motif in their promoter (702):
Eucgr.A00055, Eucgr.A00088, Eucgr.A00097, Eucgr.A00257, Eucgr.A00276, Eucgr.A00362, Eucgr.A00421, Eucgr.A00492, Eucgr.A00525, Eucgr.A00607, Eucgr.A00613, Eucgr.A00637, Eucgr.A00692, Eucgr.A00724, Eucgr.A00744, Eucgr.A00745, Eucgr.A00766, Eucgr.A00855, Eucgr.A00858, Eucgr.A00870, Eucgr.A00973, Eucgr.A00995, Eucgr.A01021, Eucgr.A01084, Eucgr.A01100,
Eucgr.A01144, Eucgr.A01158, Eucgr.A01194, Eucgr.A01221, Eucgr.A01267, Eucgr.A01325, Eucgr.A01405, Eucgr.A01486, Eucgr.A01503, Eucgr.A01682, Eucgr.A01803, Eucgr.A01880, Eucgr.A01891, Eucgr.A02023, Eucgr.A02024, Eucgr.A02063, Eucgr.A02108, Eucgr.A02110, Eucgr.A02128, Eucgr.A02155, Eucgr.A02193, Eucgr.A02283, Eucgr.A02303, Eucgr.A02349, Eucgr.A02457,
Eucgr.A02459, Eucgr.A02460, Eucgr.A02481, Eucgr.A02499, Eucgr.A02583, Eucgr.A02595, Eucgr.A02653, Eucgr.A02728, Eucgr.A02756, Eucgr.A02874, Eucgr.A02929, Eucgr.A02964, Eucgr.B00040, Eucgr.B00086, Eucgr.B00161, Eucgr.B00173, Eucgr.B00265, Eucgr.B00359, Eucgr.B00388, Eucgr.B00400, Eucgr.B00423, Eucgr.B00515, Eucgr.B00542, Eucgr.B00563, Eucgr.B00586,
Eucgr.B00638, Eucgr.B00870, Eucgr.B01123, Eucgr.B01211, Eucgr.B01256, Eucgr.B01365, Eucgr.B01744, Eucgr.B01999, Eucgr.B02027, Eucgr.B02213, Eucgr.B02215, Eucgr.B02216, Eucgr.B02219, Eucgr.B02272, Eucgr.B02312, Eucgr.B02327, Eucgr.B02381, Eucgr.B02451, Eucgr.B02473, Eucgr.B02495, Eucgr.B02555, Eucgr.B02622, Eucgr.B02648, Eucgr.B02754, Eucgr.B02783,
Eucgr.B02797, Eucgr.B02798, Eucgr.B02799, Eucgr.B02864, Eucgr.B02945, Eucgr.B03018, Eucgr.B03031, Eucgr.B03041, Eucgr.B03178, Eucgr.B03205, Eucgr.B03289, Eucgr.B03295, Eucgr.B03313, Eucgr.B03356, Eucgr.B03379, Eucgr.B03520, Eucgr.B03528, Eucgr.B03562, Eucgr.B03746, Eucgr.B03802, Eucgr.B03841, Eucgr.B03886, Eucgr.B03894, Eucgr.B03989, Eucgr.B04017,
Eucgr.C00034, Eucgr.C00065, Eucgr.C00099, Eucgr.C00116, Eucgr.C00254, Eucgr.C00326, Eucgr.C00484, Eucgr.C00612, Eucgr.C00646, Eucgr.C00783, Eucgr.C00863, Eucgr.C00996, Eucgr.C01044, Eucgr.C01224, Eucgr.C01285, Eucgr.C01686, Eucgr.C01726, Eucgr.C01789, Eucgr.C01808, Eucgr.C01819, Eucgr.C01838, Eucgr.C01869, Eucgr.C02012, Eucgr.C02267, Eucgr.C02275,
Eucgr.C02284, Eucgr.C02307, Eucgr.C02330, Eucgr.C02419, Eucgr.C02424, Eucgr.C02472, Eucgr.C02556, Eucgr.C02671, Eucgr.C02675, Eucgr.C02681, Eucgr.C02768, Eucgr.C02769, Eucgr.C02799, Eucgr.C03259, Eucgr.C03262, Eucgr.C03456, Eucgr.C03670, Eucgr.C03706, Eucgr.C03721, Eucgr.C03961, Eucgr.C04009, Eucgr.C04030, Eucgr.C04056, Eucgr.C04213, Eucgr.D00033,
Eucgr.D00097, Eucgr.D00098, Eucgr.D00103, Eucgr.D00108, Eucgr.D00161, Eucgr.D00427, Eucgr.D00550, Eucgr.D00552, Eucgr.D00553, Eucgr.D00687, Eucgr.D00761, Eucgr.D01226, Eucgr.D01231, Eucgr.D01235, Eucgr.D01258, Eucgr.D01288, Eucgr.D01307, Eucgr.D01317, Eucgr.D01358, Eucgr.D01443, Eucgr.D01461, Eucgr.D01569, Eucgr.D01632, Eucgr.D01635, Eucgr.D01642,
Eucgr.D01682, Eucgr.D01706, Eucgr.D01768, Eucgr.D01789, Eucgr.D01893, Eucgr.D01894, Eucgr.D01900, Eucgr.D01919, Eucgr.D01977, Eucgr.D02158, Eucgr.D02224, Eucgr.D02239, Eucgr.D02404, Eucgr.D02432, Eucgr.D02465, Eucgr.D02544, Eucgr.D02572, Eucgr.E00012, Eucgr.E00044, Eucgr.E00054, Eucgr.E00129, Eucgr.E00133, Eucgr.E00230, Eucgr.E00303, Eucgr.E00323,
Eucgr.E00325, Eucgr.E00328, Eucgr.E00471, Eucgr.E00479, Eucgr.E00488, Eucgr.E00526, Eucgr.E00679, Eucgr.E00785, Eucgr.E01207, Eucgr.E01312, Eucgr.E01326, Eucgr.E01469, Eucgr.E01612, Eucgr.E01613, Eucgr.E02050, Eucgr.E02156, Eucgr.E02296, Eucgr.E02297, Eucgr.E02376, Eucgr.E02414, Eucgr.E02485, Eucgr.E02537, Eucgr.E02601, Eucgr.E02628, Eucgr.E02651,
Eucgr.E02674, Eucgr.E02975, Eucgr.E02986, Eucgr.E03022, Eucgr.E03168, Eucgr.E03223, Eucgr.E03231, Eucgr.E03236, Eucgr.E03257, Eucgr.E03449, Eucgr.E03691, Eucgr.E03761, Eucgr.E03789, Eucgr.E03901, Eucgr.E03976, Eucgr.E03983, Eucgr.E04043, Eucgr.E04164, Eucgr.E04175, Eucgr.E04191, Eucgr.E04249, Eucgr.E04265, Eucgr.E04273, Eucgr.E04281, Eucgr.E04309,
Eucgr.E04315, Eucgr.E04320, Eucgr.F00032, Eucgr.F00042, Eucgr.F00135, Eucgr.F00138, Eucgr.F00232, Eucgr.F00248, Eucgr.F00250, Eucgr.F00338, Eucgr.F00478, Eucgr.F00718, Eucgr.F00721, Eucgr.F00725, Eucgr.F00763, Eucgr.F00969, Eucgr.F01152, Eucgr.F01171, Eucgr.F01179, Eucgr.F01224, Eucgr.F01363, Eucgr.F01496, Eucgr.F01533, Eucgr.F01554, Eucgr.F01584,
Eucgr.F01620, Eucgr.F01879, Eucgr.F01905, Eucgr.F01940, Eucgr.F01986, Eucgr.F02004, Eucgr.F02016, Eucgr.F02020, Eucgr.F02072, Eucgr.F02083, Eucgr.F02134, Eucgr.F02189, Eucgr.F02197, Eucgr.F02232, Eucgr.F02251, Eucgr.F02254, Eucgr.F02366, Eucgr.F02425, Eucgr.F02438, Eucgr.F02557, Eucgr.F02588, Eucgr.F02670, Eucgr.F02740, Eucgr.F02788, Eucgr.F02816,
Eucgr.F02868, Eucgr.F02874, Eucgr.F02893, Eucgr.F02943, Eucgr.F03025, Eucgr.F03063, Eucgr.F03267, Eucgr.F03380, Eucgr.F03431, Eucgr.F03484, Eucgr.F03569, Eucgr.F03628, Eucgr.F03676, Eucgr.F03700, Eucgr.F03761, Eucgr.F03808, Eucgr.F03873, Eucgr.F03950, Eucgr.F03984, Eucgr.F04010, Eucgr.F04116, Eucgr.F04128, Eucgr.F04165, Eucgr.F04280, Eucgr.F04353,
Eucgr.F04384, Eucgr.F04407, Eucgr.F04426, Eucgr.F04466, Eucgr.G00024, Eucgr.G00029, Eucgr.G00045, Eucgr.G00191, Eucgr.G00553, Eucgr.G00568, Eucgr.G00591, Eucgr.G00727, Eucgr.G00802, Eucgr.G01049, Eucgr.G01119, Eucgr.G01121, Eucgr.G01268, Eucgr.G01295, Eucgr.G01342, Eucgr.G01350, Eucgr.G01359, Eucgr.G01446, Eucgr.G01491, Eucgr.G01500, Eucgr.G01501,
Eucgr.G01642, Eucgr.G01661, Eucgr.G01755, Eucgr.G01776, Eucgr.G01812, Eucgr.G01814, Eucgr.G01859, Eucgr.G01957, Eucgr.G01978, Eucgr.G02047, Eucgr.G02071, Eucgr.G02109, Eucgr.G02119, Eucgr.G02126, Eucgr.G02134, Eucgr.G02200, Eucgr.G02313, Eucgr.G02333, Eucgr.G02362, Eucgr.G02397, Eucgr.G02434, Eucgr.G02452, Eucgr.G02477, Eucgr.G02504, Eucgr.G02623,
Eucgr.G02639, Eucgr.G02640, Eucgr.G02643, Eucgr.G02691, Eucgr.G02824, Eucgr.G02858, Eucgr.G02874, Eucgr.G03138, Eucgr.G03140, Eucgr.G03274, Eucgr.H00015, Eucgr.H00055, Eucgr.H00104, Eucgr.H00135, Eucgr.H00185, Eucgr.H00186, Eucgr.H00187, Eucgr.H00306, Eucgr.H00372, Eucgr.H00443, Eucgr.H00454, Eucgr.H00474, Eucgr.H00499, Eucgr.H00501, Eucgr.H00568,
Eucgr.H00622, Eucgr.H00674, Eucgr.H00688, Eucgr.H00730, Eucgr.H00779, Eucgr.H00910, Eucgr.H00931, Eucgr.H01219, Eucgr.H01240, Eucgr.H01241, Eucgr.H01242, Eucgr.H01245, Eucgr.H01318, Eucgr.H01348, Eucgr.H01477, Eucgr.H01859, Eucgr.H01922, Eucgr.H01953, Eucgr.H02040, Eucgr.H02220, Eucgr.H02262, Eucgr.H02419, Eucgr.H02435, Eucgr.H02499, Eucgr.H02517,
Eucgr.H02832, Eucgr.H02878, Eucgr.H02918, Eucgr.H02920, Eucgr.H02928, Eucgr.H02930, Eucgr.H03013, Eucgr.H03029, Eucgr.H03043, Eucgr.H03057, Eucgr.H03157, Eucgr.H03205, Eucgr.H03220, Eucgr.H03290, Eucgr.H03340, Eucgr.H03350, Eucgr.H03354, Eucgr.H03374, Eucgr.H03555, Eucgr.H03574, Eucgr.H03575, Eucgr.H03604, Eucgr.H03610, Eucgr.H03619, Eucgr.H03635,
Eucgr.H03758, Eucgr.H03865, Eucgr.H04045, Eucgr.H04097, Eucgr.H04136, Eucgr.H04138, Eucgr.H04337, Eucgr.H04601, Eucgr.H04606, Eucgr.H04609, Eucgr.H04631, Eucgr.H04726, Eucgr.H04727, Eucgr.H04729, Eucgr.H04907, Eucgr.H04909, Eucgr.H04910, Eucgr.H04925, Eucgr.H04930, Eucgr.H05076, Eucgr.H05077, Eucgr.H05152, Eucgr.I00007, Eucgr.I00012, Eucgr.I00179,
Eucgr.I00218, Eucgr.I00260, Eucgr.I00277, Eucgr.I00279, Eucgr.I00280, Eucgr.I00328, Eucgr.I00371, Eucgr.I00395, Eucgr.I00408, Eucgr.I00424, Eucgr.I00519, Eucgr.I00574, Eucgr.I00619, Eucgr.I00793, Eucgr.I00798, Eucgr.I00799, Eucgr.I00907, Eucgr.I00929, Eucgr.I00941, Eucgr.I01037, Eucgr.I01080, Eucgr.I01103, Eucgr.I01196, Eucgr.I01198, Eucgr.I01201,
Eucgr.I01271, Eucgr.I01415, Eucgr.I01458, Eucgr.I01502, Eucgr.I01513, Eucgr.I01524, Eucgr.I01561, Eucgr.I01636, Eucgr.I01656, Eucgr.I01757, Eucgr.I01826, Eucgr.I02072, Eucgr.I02113, Eucgr.I02181, Eucgr.I02243, Eucgr.I02248, Eucgr.I02290, Eucgr.I02297, Eucgr.I02315, Eucgr.I02344, Eucgr.I02362, Eucgr.I02371, Eucgr.I02542, Eucgr.I02577, Eucgr.I02589,
Eucgr.I02656, Eucgr.I02692, Eucgr.I02773, Eucgr.I02774, Eucgr.I02792, Eucgr.J00177, Eucgr.J00180, Eucgr.J00278, Eucgr.J00322, Eucgr.J00359, Eucgr.J00415, Eucgr.J00428, Eucgr.J00434, Eucgr.J00494, Eucgr.J00496, Eucgr.J00497, Eucgr.J00512, Eucgr.J00545, Eucgr.J00558, Eucgr.J00569, Eucgr.J00662, Eucgr.J00754, Eucgr.J00763, Eucgr.J00872, Eucgr.J00901,
Eucgr.J00925, Eucgr.J00973, Eucgr.J00992, Eucgr.J01015, Eucgr.J01041, Eucgr.J01199, Eucgr.J01386, Eucgr.J01410, Eucgr.J01434, Eucgr.J01522, Eucgr.J01604, Eucgr.J01706, Eucgr.J01799, Eucgr.J01825, Eucgr.J01826, Eucgr.J01844, Eucgr.J01849, Eucgr.J01867, Eucgr.J01901, Eucgr.J01955, Eucgr.J02054, Eucgr.J02063, Eucgr.J02360, Eucgr.J02429, Eucgr.J02452,
Eucgr.J02461, Eucgr.J02467, Eucgr.J02485, Eucgr.J02610, Eucgr.J02612, Eucgr.J02613, Eucgr.J02808, Eucgr.J02814, Eucgr.J02982, Eucgr.J03062, Eucgr.J03114, Eucgr.J03128, Eucgr.J03136, Eucgr.J03177, Eucgr.K00048, Eucgr.K00066, Eucgr.K00087, Eucgr.K00157, Eucgr.K00412, Eucgr.K00545, Eucgr.K00558, Eucgr.K00651, Eucgr.K00660, Eucgr.K00782, Eucgr.K00918,
Eucgr.K00925, Eucgr.K00956, Eucgr.K00960, Eucgr.K01176, Eucgr.K01325, Eucgr.K01443, Eucgr.K01500, Eucgr.K01522, Eucgr.K01539, Eucgr.K01543, Eucgr.K01553, Eucgr.K01611, Eucgr.K01736, Eucgr.K01761, Eucgr.K01871, Eucgr.K02042, Eucgr.K02237, Eucgr.K02330, Eucgr.K02331, Eucgr.K02333, Eucgr.K02455, Eucgr.K02531, Eucgr.K02547, Eucgr.K02750, Eucgr.K02840,
Eucgr.K02890, Eucgr.K02926, Eucgr.K02937, Eucgr.K02995, Eucgr.K03000, Eucgr.K03149, Eucgr.K03347, Eucgr.K03403, Eucgr.K03501, Eucgr.K03530, Eucgr.K03533, Eucgr.K03559, Eucgr.L00003, Eucgr.L00044, Eucgr.L00147, Eucgr.L00152, Eucgr.L00235, Eucgr.L00248, Eucgr.L00249, Eucgr.L00395, Eucgr.L00446, Eucgr.L00681, Eucgr.L00694, Eucgr.L00822, Eucgr.L01010,
Eucgr.L01167, Eucgr.L01280, Eucgr.L01284, Eucgr.L01293, Eucgr.L01507, Eucgr.L01585, Eucgr.L01586, Eucgr.L01690, Eucgr.L01770, Eucgr.L01965, Eucgr.L01973, Eucgr.L01976, Eucgr.L01981, Eucgr.L02074, Eucgr.L02084, Eucgr.L02163, Eucgr.L02463, Eucgr.L02678, Eucgr.L02937, Eucgr.L03037, Eucgr.L03092, Eucgr.L03176, Eucgr.L03266, Eucgr.L03383, Eucgr.L03458,
Eucgr.L03507, Eucgr.L03647
